Carbohydrates and related molecules in Cloacibacillus porcorum CL 84
Subsystem of EMBL GEMs Cloacibacillus porcorum CL 84, a genome-scale metabolic model of Cloacibacillus porcorum CL 84. It holds 4 reactions and 2 genes.
The model file names no subsystems; reactions are grouped by the subsystem or pathway that their identifiers have in BiGG, VMH, KEGG or MetaCyc, so a group may be only a fragment of its pathway.

- L-Arabinose + H+ + Nicotinamide adenine dinucleotide phosphate - reduced ⇌ Nicotinamide adenine dinucleotide phosphate + L Arabinitol in the cytosol. Arabinose reductase (EC 1.1.1.2, 1.1.1.21), encoded by WP_084002174.1.
- H2O + Formamide → Formate + Ammonium in the cytosol. FORAMD (EC 3.5.1.49), no gene assigned.
- 2 Glyoxylate + H+ → CO2 + 2 Hydroxy 3 oxopropanoate in the cytosol. Glyoxalate carboligase (EC 4.1.1.47), no gene assigned.
- (R)-Glycerate + Nicotinamide adenine dinucleotide ⇌ H+ + Nicotinamide adenine dinucleotide - reduced + 2 Hydroxy 3 oxopropanoate in the cytosol. 2 hydroxy 3 oxopropionate reductase  NAD (EC 1.1.1, 1.1.1.60), encoded by BED41_RS13955 [WP_066747630_1].

Genes: WP_084002174.1, BED41_RS13955